L-arginine biosynthesis in Homoserinimonas aerilata

Class: Amino-acid biosynthesis. Proteins placed by automatic annotation (unreviewed entries).

Sub-pathway: N(2)-acetyl-L-ornithine from L-glutamate
Step 1 of 4: amino-acid N-acetyltransferase (EC 2.3.1.1); glutamate N-acetyltransferase (EC 2.3.1.35). Genes: argJ (FB562_1432, A0A542YJQ7)
  L-glutamate + acetyl-CoA = N-acetyl-L-glutamate + CoA + H(+) [RHEA:24292]
  N(2)-acetyl-L-ornithine + L-glutamate = N-acetyl-L-glutamate + L-ornithine [RHEA:15349]
Step 2 of 4: acetylglutamate kinase (EC 2.7.2.8). Genes: argB (FB562_1431, A0A542YJS3)
  N-acetyl-L-glutamate + ATP = N-acetyl-L-glutamyl 5-phosphate + ADP [RHEA:14629]
Step 3 of 4: N-acetyl-gamma-glutamyl-phosphate reductase (EC 1.2.1.38). Genes: argC (FB562_1433, A0A542YJT7)
  N-acetyl-L-glutamate 5-semialdehyde + phosphate + NADP(+) = N-acetyl-L-glutamyl 5-phosphate + NADPH + H(+) [RHEA:21588]

Sub-pathway: carbamoyl phosphate from bicarbonate
Step 1 of 1: carbamoyl-phosphate synthase (glutamine-hydrolyzing) (EC 6.3.5.5). Genes: carA (FB562_1054, A0A542YIQ0)
  hydrogencarbonate + L-glutamine + 2 ATP + H2O = carbamoyl phosphate + L-glutamate + 2 ADP + phosphate + 2 H(+) [RHEA:18633]
  L-glutamine + H2O = L-glutamate + NH4(+) [RHEA:15889]
Step 1 of 1: carbamoyl-phosphate synthase (glutamine-hydrolyzing) (EC 6.3.5.5); carbamoyl-phosphate synthase (ammonia) (EC 6.3.4.16). Genes: carB (FB562_1055, A0A542YIQ5)
  hydrogencarbonate + L-glutamine + 2 ATP + H2O = carbamoyl phosphate + L-glutamate + 2 ADP + phosphate + 2 H(+) [RHEA:18633]
  hydrogencarbonate + NH4(+) + 2 ATP = carbamoyl phosphate + 2 ADP + phosphate + 2 H(+) [RHEA:18029]

Sub-pathway: L-arginine from L-ornithine and carbamoyl phosphate
Step 2 of 3: argininosuccinate synthase (EC 6.3.4.5). Genes: argG (FB562_2283, A0A542YF86)
  L-citrulline + L-aspartate + ATP = 2-(N(omega)-L-arginino)succinate + AMP + diphosphate + H(+) [RHEA:10932]
Step 3 of 3: argininosuccinate lyase (EC 4.3.2.1). Genes: argH (FB562_1428, A0A542YK86)
  2-(N(omega)-L-arginino)succinate = fumarate + L-arginine [RHEA:24020]
